One subsystem of Gut microbiome atlas model msp_0953, a genome-scale metabolic model of unclassified Gemmiger (metagenomic species pangenome msp_0953): 9 reactions.
The model file names no subsystems; reactions are grouped by the subsystem or pathway that their identifiers have in BiGG, VMH, KEGG or MetaCyc, so a group may be only a fragment of its pathway.

- ATP + D-Ribose → ADP + ribose-5-phosphate in the cytosol. ATP:D-ribose 5-phosphotransferase (EC 2.7.1.15), no gene assigned.
- ATP + ribose-5-phosphate → AMP + PRPP in the cytosol. ATP:D-ribose-5-phosphate pyrophosphotransferase (EC 2.7.6.1), no gene assigned.
- ribose-5-phosphate ⇌ D-Ribulose5-phosphate in the cytosol. D-Ribose-5-phosphate ketol-isomerase (EC 5.3.1.6), no gene assigned.
- D-Ribulose5-phosphate ⇌ D-Xylulose5-phosphate in the cytosol. D-Ribulose-5-phosphate 3-epimerase (EC 5.1.3.1), no gene assigned.
- Ribose 1-phosphate ⇌ ribose-5-phosphate in the cytosol. D-Ribose 1,5-phosphomutase (EC 5.4.2.2, 5.4.2.7), no gene assigned.
- deoxyribose-1-phosphate ⇌ deoxyribose-5-phosphate in the cytosol. 2-Deoxy-D-ribose 1-phosphate 1,5-phosphomutase (EC 5.4.2.7), no gene assigned.
- deoxyribose-5-phosphate ⇌ Acetaldehyde + Glyceraldehyde3-phosphate in the cytosol. 2-Deoxy-D-ribose-5-phosphate acetaldehyde-lyase (EC 4.1.2.4), no gene assigned.
- Glyceraldehyde3-phosphate + Sedoheptulose7-phosphate → ribose-5-phosphate + D-Xylulose5-phosphate in the cytosol. Sedoheptulose-7-phosphate:D-glyceraldehyde-3-phosphate (EC 2.2.1.1), no gene assigned.
- Glyceraldehyde3-phosphate + Sedoheptulose7-phosphate ⇌ D-fructose-6-phosphate + D-Erythrose4-phosphate in the cytosol. Sedoheptulose-7-phosphate:D-glyceraldehyde-3-phosphate (EC 2.2.1.2), no gene assigned.

Subsystem: Pentose phosphate pathway